Target: Aifm3
Organism: Rattus norvegicus (translated from human by orthology)
Evidence: text mining, prediction, high-throughput screens or automatic expansion of pathway diagrams; not curated as such by hand
Identifier: D3ZF03

Text-mined or predicted regulation:
Prdm14 regulates transcription of Aifm3 [PAZAR, DoRothEA confidence D; PMID 20953172]
Transcription factors without a cited paper, each regulates transcription of Aifm3: A0A8I5ZMQ8, Mitf, Zfp263 [PAZAR, DoRothEA confidence D]; Cebpb, Ep300, Fos, Jun, Jund [ENCODE-distal]; Egr1 [ENCODE-distal, PAZAR, DoRothEA confidence D]; Hnf4a [JASPAR, PAZAR, DoRothEA confidence C]; Thap1, Zbtb7a, Zkscan1 [ReMap, DoRothEA confidence D]